Pathway: Vitamin B6 metabolism - Ovis canadensis (bighorn sheep)
KEGG pathway ocan00750
Organism: Ovis canadensis (bighorn sheep) (Eukaryotes > Animals > Mammals > Artiodactyla)
Projected from a reference pathway through KEGG orthologs, so not all of it need apply to this organism.
Only part of this genome's gene assignments is listed here.
Class: Metabolism > Metabolism of cofactors and vitamins

[Reactions]
2-Oxo-3-hydroxy-4-phosphobutanoate <=> O-Phospho-4-hydroxy-L-threonine. O-Phospho-4-hydroxy-L-threonine + 2-Oxoglutarate <=> 2-Oxo-3-hydroxy-4-phosphobutanoate + L-Glutamate (R05085, EC 2.6.1.52). Catalysed by phosphoserine aminotransferase: 138432640.
Pyridoxine phosphate => Pyridoxal phosphate. Pyridoxine phosphate + Oxygen <=> Hydrogen peroxide + Pyridoxal phosphate (R00278, EC 1.4.3.5). Catalysed by pyridoxamine 5'-phosphate oxidase: PNPO (138415117).
Pyridoxal phosphate => Pyridoxal. Pyridoxal phosphate + H2O <=> Pyridoxal + Orthophosphate (R00173, EC 3.1.3.74). Catalysed by pyridoxal phosphatase: PDXP (138436073); pyridoxal phosphate phosphatase PHOSPHO2: PHOSPHO2 (138433888).
Pyridoxine <=> Pyridoxal. Pyridoxine + Oxygen <=> Pyridoxal + Hydrogen peroxide (R01711, EC 1.4.3.5). Catalysed by pyridoxamine 5'-phosphate oxidase: PNPO.
Pyridoxine phosphate => Pyridoxine. Pyridoxine + Orthophosphate <=> Pyridoxine phosphate + H2O (R01911, EC 3.1.3.74). Catalysed by pyridoxal phosphatase: PDXP; pyridoxal phosphate phosphatase PHOSPHO2: PHOSPHO2.
Pyridoxamine phosphate => Pyridoxal phosphate. Pyridoxamine phosphate + H2O + Oxygen <=> Pyridoxal phosphate + Ammonia + Hydrogen peroxide (R00277, EC 1.4.3.5). Catalysed by pyridoxamine 5'-phosphate oxidase: PNPO.
Pyridoxamine <=> Pyridoxal. Pyridoxamine + H2O + Oxygen <=> Pyridoxal + Ammonia + Hydrogen peroxide (R01710, EC 1.4.3.5). Catalysed by pyridoxamine 5'-phosphate oxidase: PNPO.
Pyridoxamine phosphate => Pyridoxamine. Pyridoxamine + Orthophosphate <=> Pyridoxamine phosphate + H2O (R02494, EC 3.1.3.74). Catalysed by pyridoxal phosphatase: PDXP; pyridoxal phosphate phosphatase PHOSPHO2: PHOSPHO2.
